# PreQ0 Metabolism (SMP0465901)

Organism: Cedecea davisae DSM 4568
Category: Metabolite Pathway / Metabolic
Propagated by homology from SMP0001907

## Summary
PreQ0 or 7-cyano-7-carbaguanine is biosynthesized by degrading GTP. GTP first interacts with water through a GTP cyclohydrolase resulting in the release of a formate, a hydrogen ion and a 7,8-dihydroneopterin 3'-triphosphate. The latter compound then interacts with water through a 6-carboxy-5,6,7,8-tetrahydropterin synthase resulting in a acetaldehyde, triphosphate, 2 hydrogen ion and 6-carboxy-5,6,7,8-tetrahydropterin. The latter compound then reacts spontaneously with a hydrogen ion resulting in the release of a ammonium molecule and a 7-carboxy-7-deazaguanine. This compound then interacts with ATP and ammonium through 7-cyano-7-deazaguanine synthase resulting in the release of water, phosphate, ADP, hydrogen ion and a 7-cyano-7-carbaguanine. The degradation of 7-cyano-7-deazaguanine can lead to produce a preQ1 or a queuine by reacting with 3 hydrogen ions and 2 NADPH through a 7-cyano-7-deazaguanine reductase. PreQ1 then interacts with a guanine 34 in tRNA through a tRNA-guanine transglycosylase resulting in a release of a guanine and a 7-aminomethyl-7-deazaguanosine 34 in tRNA. This nucleic acid then interacts with SAM through a S-adenosylmethionine tRNA ribosyltransferase-isomerase resulting in a release of a hydrogen ion, L-methionine, adenine and an epoxyqueuosine

## Reactions among these elements
1. 7,8-dihydroneopterin 3'-triphosphate + Water => Acetaldehyde + Triphosphate + 2 Hydrogen Ion + 6-Carboxy-5,6,7,8-tetrahydropterin; catalysed by 6-carboxy-5,6,7,8-tetrahydropterin synthase
2. 6-Carboxy-5,6,7,8-tetrahydropterin + Hydrogen Ion => 7-Deaza-7-carboxyguanine + Ammonium
3. 7-Deaza-7-carboxyguanine + Adenosine triphosphate + Ammonium => Water + Phosphate + Adenosine diphosphate + Hydrogen Ion + 7-Cyano-7-carbaguanine; catalysed by 7-cyano-7-deazaguanine synthase
4. 7-Aminomethyl-7-carbaguanine <=> 7-Aminomethyl-7-deazaguanosine
5. 7-aminomethyl-7-deazaguanosine34 in tRNA + S-Adenosylmethionine => Hydrogen Ion + L-Methionine + Adenine + epoxyqueuosine; catalysed by S-adenosylmethionine:tRNA ribosyltransferase-isomerase

## Proteins
GTP cyclohydrolase 1; 6-carboxy-5,6,7,8-tetrahydropterin synthase; 7-cyano-7-deazaguanine synthase; NADPH-dependent 7-cyano-7-deazaguanine reductase; S-adenosylmethionine:tRNA ribosyltransferase-isomerase

## Genes in the diagram
folE, HMPREF0201_03750, queC, queF, HMPREF0201_04092, HMPREF0201_00815

## Compounds and other labels in the diagram
6-Carboxy-5,6,7,8-tetrahydropterin; 7,8-dihydroneopterin 3'-triphosphate; 7-Aminomethyl-7-carbaguanine; 7-Aminomethyl-7-deazaguanosine; 7-aminomethyl-7-deazaguanosine34 in tRNA; 7-Cyano-7-carbaguanine; 7-Deaza-7-carboxyguanine; Acetaldehyde; Adenine; Adenosine diphosphate; Adenosine triphosphate; Ammonium; epoxyqueuosine; Formic acid; Guanine; Guanosine triphosphate; Hydrogen Ion; L-Methionine; NADP; NADPH; Phosphate; Protein; Queuine; S-Adenosylmethionine; Triphosphate; tRNA guanine; Water; Zinc (II) ion